A KEGG organism pathway
Organism: Shouchella lehensis (Prokaryotes > Bacteria > Bacilli > Shouchella)
Genes are placed on KEGG's reference pathway by orthology. The organism may not use every step.

Reaction sequence 1 (genes listed for only part of it)
1. Acetyl-CoA + Oxaloacetate <=> Citrate. Citrate + CoA <=> Acetyl-CoA + H2O + Oxaloacetate (R00351, EC 2.3.3.1, 2.3.3.5). Catalysed by citrate synthase: BleG1_1637, BleG1_2709.
2. Citrate <=> cis-Aconitate. Citrate <=> cis-Aconitate + H2O (R01325, EC 4.2.1.3). Catalysed by aconitate hydratase: BleG1_2150.
3. cis-Aconitate <=> Isocitrate. Isocitrate <=> cis-Aconitate + H2O (R01900, EC 4.2.1.3). Catalysed by aconitate hydratase: BleG1_2150.
4. Isocitrate => Glyoxylate. Reaction R00479. No gene is listed for this step.
5. Acetyl-CoA + Glyoxylate => (S)-Malate. Reaction R00472 or R00473 then R10612. No gene is listed for this step.
6. (S)-Malate <=> Oxaloacetate. (S)-Malate + NAD+ <=> Oxaloacetate + NADH + H+ (R00342, EC 1.1.1.37). Catalysed by malate dehydrogenase: BleG1_2707.

Further reactions
- Acetyl-CoA => Acetoacetyl-CoA. 2 Acetyl-CoA <=> CoA + Acetoacetyl-CoA (R00238, EC 2.3.1.9). Catalysed by acetyl-CoA C-acetyltransferase: BleG1_0516, BleG1_1901, BleG1_3750.
- (2S)-Ethylmalonyl-CoA <=> (2R)-Ethylmalonyl-CoA (R09979, EC 5.1.99.1). Catalysed by methylmalonyl-CoA/ethylmalonyl-CoA epimerase: BleG1_1562.
- Propanoyl-CoA => (S)-Methylmalonyl-CoA. ATP + Propanoyl-CoA + HCO3- <=> ADP + Orthophosphate + (S)-Methylmalonyl-CoA (R01859, EC 6.4.1.3). Catalysed by propionyl-CoA carboxylase beta subunit: BleG1_2571.
- (S)-Methylmalonyl-CoA => (R)-Methylmalonyl-CoA. (R)-Methylmalonyl-CoA <=> (S)-Methylmalonyl-CoA (R02765, EC 5.1.99.1). Catalysed by methylmalonyl-CoA/ethylmalonyl-CoA epimerase: BleG1_1562.
- 2-Phosphoglycolate => Glycolate. 2-Phosphoglycolate + H2O <=> Glycolate + Orthophosphate (R01334, EC 3.1.3.18). Catalysed by phosphoglycolate phosphatase: BleG1_0165.
- Glycolate + Oxygen <=> Glyoxylate + Hydrogen peroxide (R00475, EC 1.1.3.15). Catalysed by glycolate dehydrogenase FAD-linked subunit: BleG1_1599; glycolate dehydrogenase iron-sulfur subunit: BleG1_1600.
- Hydrogen peroxide => Oxygen. 2 Hydrogen peroxide <=> Oxygen + 2 H2O (R00009, EC 1.11.1.6). Catalysed by catalase: BleG1_1171, BleG1_2980, BleG1_3640, BleG1_3849.
- Glyoxylate + L-Glutamate => 2-Oxoglutarate + Glycine. Glycine + 2-Oxoglutarate <=> Glyoxylate + L-Glutamate (R00372, EC 2.6.1.-). Catalysed by 2-aminoadipate transaminase: BleG1_1317.
- Glyoxylate => Glycine. L-Alanine + Glyoxylate <=> Pyruvate + Glycine (R00369, EC 2.6.1.-). Catalysed by 2-aminoadipate transaminase: BleG1_1317.
- Glycine => L-Serine. 5,10-Methylenetetrahydrofolate + Glycine + H2O <=> Tetrahydrofolate + L-Serine (R00945, EC 2.1.2.1). Catalysed by glycine hydroxymethyltransferase: BleG1_3722.
- Hydroxypyruvate => D-Glycerate. D-Glycerate + NAD+ <=> Hydroxypyruvate + NADH + H+ (R01388, EC 1.1.1.26, 1.1.1.81). Catalysed by glyoxylate reductase: BleG1_3202; glyoxylate/hydroxypyruvate/2-ketogluconate reductase: BleG1_4080.
- Hydroxypyruvate => D-Glycerate. D-Glycerate + NADP+ <=> Hydroxypyruvate + NADPH + H+ (R01392, EC 1.1.1.79, 1.1.1.81). Catalysed by glyoxylate/hydroxypyruvate/2-ketogluconate reductase: BleG1_4080.
- Glycine => Ammonia. Glycine + Tetrahydrofolate + NAD+ <=> 5,10-Methylenetetrahydrofolate + Ammonia + CO2 + NADH + H+ (R01221, EC 1.4.1.27). Catalysed by glycine cleavage system P protein (glycine dehydrogenase) subunit 1: BleG1_2473; glycine cleavage system P protein (glycine dehydrogenase) subunit 2: BleG1_2472; dihydrolipoyl dehydrogenase: BleG1_2399, BleG1_2431; glycine cleavage system T protein (aminomethyltransferase): BleG1_2474; glycine cleavage system H protein: BleG1_2973.
- Formate <=> CO2. Formate + NAD+ <=> H+ + CO2 + NADH (R00519, EC 1.17.1.9). Catalysed by formate dehydrogenase major subunit: BleG1_3130.
- Glycolaldehyde <=> Glycolate. Glycolaldehyde + NAD+ + H2O <=> Glycolate + NADH + H+ (R01333, EC 1.2.1.21). Catalysed by lactaldehyde dehydrogenase / glycolaldehyde dehydrogenase: BleG1_0166.
- Glycolate <=> Glyoxylate. Glycolate + NADP+ <=> Glyoxylate + NADPH + H+ (R00465, EC 1.1.1.79). Catalysed by glyoxylate/hydroxypyruvate/2-ketogluconate reductase: BleG1_4080.
- Glycolate => Glyoxylate. Glycolate + Acceptor <=> Glyoxylate + Reduced acceptor (R00476, EC 1.1.99.14). Catalysed by glycolate dehydrogenase FAD-linked subunit: BleG1_1599; glycolate dehydrogenase iron-sulfur subunit: BleG1_1600.
- Glycolate <=> Glyoxylate. Glycolate + NAD+ <=> Glyoxylate + NADH + H+ (R00717, EC 1.1.1.26). Catalysed by glyoxylate reductase: BleG1_3202.
- L-Glutamate => L-Glutamine. ATP + L-Glutamate + Ammonia <=> ADP + Orthophosphate + L-Glutamine (R00253, EC 6.3.1.2). Catalysed by glutamine synthetase: BleG1_2167, BleG1_3793.
- D-Glycerate <=> 2-Hydroxy-3-oxopropanoate. D-Glycerate + NAD+ <=> 2-Hydroxy-3-oxopropanoate + NADH + H+ (R01745, EC 1.1.1.60). Catalysed by 2-hydroxy-3-oxopropionate reductase: BleG1_3338.
- D-Glycerate <=> 2-Hydroxy-3-oxopropanoate. D-Glycerate + NADP+ <=> 2-Hydroxy-3-oxopropanoate + NADPH + H+ (R01747, EC 1.1.1.60). Catalysed by 2-hydroxy-3-oxopropionate reductase: BleG1_3338.
- D-Glycerate => 2-Phospho-D-glycerate. D-Glycerate + ATP <=> 2-Phospho-D-glycerate + ADP (R08572, EC 2.7.1.165). Catalysed by glycerate 2-kinase: BleG1_3532.
- Acetate => Acetyl-CoA. ATP + Acetate + CoA <=> AMP + Diphosphate + Acetyl-CoA (R00235, EC 6.2.1.1). Catalysed by acetyl-CoA synthetase: BleG1_0916, BleG1_2751.
- 4-Hydroxy-2-oxoglutarate <=> Pyruvate + Glyoxylate (R00470, EC 4.1.3.42). Catalysed by 2-dehydro-3-deoxyphosphogluconate aldolase / (4S)-4-hydroxy-2-oxoglutarate aldolase: BleG1_0310, BleG1_1734.
- N-Formylderivatives => Formate. 10-Formyltetrahydrofolate + H2O <=> Formate + Tetrahydrofolate (R00944, EC 3.5.1.10). Catalysed by formyltetrahydrofolate deformylase: BleG1_2772.
- N-Formylderivatives => Formate. L-Formylkynurenine + H2O <=> Formate + L-Kynurenine (R01959, EC 3.5.1.9). Catalysed by arylformamidase: BleG1_1690.
- meso-Tartaric acid <=> 2-Hydroxy-3-oxosuccinate. meso-Tartaric acid + NAD+ <=> 2-Hydroxy-3-oxosuccinate + NADH + H+ (R02545, EC 1.1.1.93). Catalysed by tartrate dehydrogenase/decarboxylase / D-malate dehydrogenase: BleG1_0382.
- (R,R)-Tartaric acid <=> 2-Hydroxy-3-oxosuccinate. (R,R)-Tartaric acid + NAD+ <=> 2-Hydroxy-3-oxosuccinate + NADH + H+ (R06180, EC 1.1.1.93). Catalysed by tartrate dehydrogenase/decarboxylase / D-malate dehydrogenase: BleG1_0382.

Compounds on the reference map, across all species
Oxygen; CO2; Ammonia; Pyruvate; Acetyl-CoA; L-Glutamate; 2-Oxoglutarate; Hydrogen peroxide; Acetate; Oxaloacetate; Glycine; Succinate; Glyoxylate; L-Aspartate; Formate; L-Glutamine; L-Serine; Succinyl-CoA; Propanoyl-CoA; Glycerone phosphate; Butanoyl-CoA; (S)-Malate; Citrate; Glycolate; Hydroxypyruvate; 3-Phospho-D-glycerate; Oxalate; D-Glycerate; Glycolaldehyde; Isocitrate; Oxalyl-CoA; Acetoacetyl-CoA; cis-Aconitate; meso-Tartaric acid; 2-Phospho-D-glycerate; (S)-Methylmalonyl-CoA; Formyl-CoA; Crotonoyl-CoA; Pentanoyl-CoA; (R,R)-Tartaric acid; Dihydroxyfumarate; 2-Phosphoglycolate; 4-Hydroxy-2-oxoglutarate; 2-Hydroxy-3-oxopropanoate; D-Ribulose 1,5-bisphosphate; (R)-Methylmalonyl-CoA; Ethylene glycol; Mesaconate; 3-Ethylmalate; 3-Oxalomalate; 3-Propylmalate; Formyl phosphate; 2-Hydroxy-3-oxoadipate; 2-Hydroxy-3-oxosuccinate; trans-2,3-Epoxysuccinate; (R)-3-Hydroxybutanoyl-CoA; L-threo-3-Methylaspartate; L-Malyl-CoA; Iminoaspartate; L-erythro-3-Methylmalyl-CoA; 2-Methylfumaryl-CoA; N-Formylderivatives; (2S)-Ethylmalonyl-CoA; (2S)-Methylsuccinyl-CoA; D-erythro-3-Hydroxyaspartate; (2R)-Ethylmalonyl-CoA; D-Ribulose 1-phosphate

The pathway described above: Glyoxylate and dicarboxylate metabolism - Shouchella lehensis
KEGG pathway ble00630
Class: Metabolism > Carbohydrate metabolism

Modules complete in this genome
- Glycine cleavage system (M00621)

Related pathways
- Glycolysis / Gluconeogenesis; Citrate cycle (TCA cycle); Pentose phosphate pathway; Ascorbate and aldarate metabolism; Fatty acid degradation; Purine metabolism; Alanine, aspartate and glutamate metabolism; Glycine, serine and threonine metabolism; Cysteine and methionine metabolism; Pyruvate metabolism; Carbon fixation by Calvin cycle; Vitamin B6 metabolism; Nitrogen metabolism
